Drug metabolism - cytochrome P450 in Streptococcus lactarius
Subsystem of 684066.8 (emmamglass/ProbioticsAndWomensHealth), a genome-scale metabolic model of Streptococcus lactarius. It holds 4 reactions and 6 genes.
The model file names no subsystems; reactions are grouped by the subsystem or pathway that their identifiers have in BiGG, VMH, KEGG or MetaCyc, so a group may be only a fragment of its pathway.
Identifiers like sjp:SJA_C1 are KEGG genes, often of other species, which seem to stand in for this genome's matching genes.

1. 4-Glutathionyl Cyclophosphamide Hydrolase, EC 2.5.1.18
   Aldophosphamide + GSH <=> 4-Glutathionyl cyclophosphamide + H2O  (cytosol)
   Genes: sjp:SJA_C1-19860 or sar:SAR0971

2. 2-phenyl-1,3-propanediol monocarbamate:NAD+ oxidoreductase, EC 1.1.1.1
   2-Phenyl-1,3-propanediol monocarbamate + NAD <=> 3-Carbamoyl-2-phenylpropionaldehyde + NADH + H+  (cytosol)
   Genes: ene:ENT_01630 or std:SPPN_10495 or ski:D7D50_08870 or scp:HMPREF0833_11960

3. 4-hydroxy-5-phenyltetrahydro-1,3-oxazin-2-one:NAD+ oxidoreductase, EC 1.1.1.1
   4-Hydroxy-5-phenyltetrahydro-1,3-oxazin-2-one + NAD => 5-Phenyl-1,3-oxazinane-2,4-dione + NADH + H+  (cytosol)
   Genes: ene:ENT_01630 or std:SPPN_10495 or ski:D7D50_08870 or scp:HMPREF0833_11960

4. alcophosphamide:NAD+ oxidoreductase, EC 1.1.1.1
   NADH + H+ + Aldophosphamide <=> Alcophosphamide + NAD  (cytosol)
   Genes: ene:ENT_01630 or std:SPPN_10495 or ski:D7D50_08870 or scp:HMPREF0833_11960

Genes: sjp:SJA_C1-19860, sar:SAR0971, ene:ENT_01630, std:SPPN_10495, ski:D7D50_08870, scp:HMPREF0833_11960